Organism: Formosa sediminum PS13, genome GCF_007197735.1 (Bacteroidota); 1 of 2 orthologous groups of one pathway present.

- AsnB, Asparagine synthetase B (glutamine-hydrolyzing) (COG0367; EC 6.3.5.4): FNB79_RS07695 (WP_143380758.1, 555 aa), FNB79_RS10150 (WP_143381194.1, 636 aa)
  L-aspartate + L-glutamine + ATP + H2O = L-asparagine + L-glutamate + AMP + diphosphate + H(+)
Not found in this genome: AsnA (COG2502)

Pathway or system: Asparagine biosynthesis.
